Pathway: Protein export - Ostreococcus lucimarinus
KEGG pathway olu03060
Organism: Ostreococcus lucimarinus (Eukaryotes > Plants > Green algae > Mamiellophyceae)
Derived from the reference map by orthology, which does not show that the pathway is active here.
Class: Genetic Information Processing > Folding, sorting and degradation

Genes
- OSTLU_26881: predicted protein [K03075]
- OSTLU_40894: Oxa1 family transporter: 60 KD inner membrane protein OxaA-like protein [K03217]
- OSTLU_3334: Oxa1 family transporter: 60 KD inner membrane protein OxaA-like protein [K03217]
- OSTLU_3329: Oxa1 family transporter: 60 KD inner membrane protein OxaA-like protein [K03217]
- OSTLU_49779: predicted protein [K03070; EC 7.4.2.8]
- OSTLU_36933: predicted protein [K03070; EC 7.4.2.8]
- OSTLU_26018: IISP family transporter: Signal recognition particle 54 kDa protein (SRP54) [K03106; EC 3.6.5.4]
- OSTLU_39979: IISP family transporter: signal recognition particle protein (SRP54) [K03106; EC 3.6.5.4]
- OSTLU_4604: IISP family transporter: SRP receptor alpha-chain-like protein FtsY [K03110]
- OSTLU_27583: IISP family transporter: protein transport protein Sec61 alpha subunit [K10956]
- OSTLU_29044: predicted protein [K09481]
- OSTLU_27333: predicted protein [K07342]
- OSTLU_87529: NSCC2 family transporter: translocation proteinSec62 [K12275]
- OSTLU_33834: IISP family transporter: Translocation protein SEC63-like protein [K09540]
- bip (OSTLU_119566): Luminal binding protein precursor, probable [K09490; EC 5.6.1.10]
- OSTLU_9161: predicted protein [K03104]
- OSTLU_32815: predicted protein [K03107]
- OSTLU_10601: predicted protein [K03105]
- srrA (OSTLU_119580): predicted protein [K13431]
- OSTLU_26405: predicted protein [K12272]
- OSTLU_12872: ArsAB family transporter: arsenite (ArsA) [K01551; EC 7.3.2.7, 7.3.-.-]
- OSTLU_37011: predicted protein [K27164]
- OSTLU_31635: predicted protein [K27165]
- OSTLU_10686: Tat family transporter: pH-dependent thylakoid protein export into thylakoid [K03116]
- OSTLU_43950: Tat family transporter: protein export TatC [K03118]
- OSTLU_5885: predicted protein [K03100; EC 3.4.21.89]
- OSTLU_36742: predicted protein [K12948; EC 3.4.-.-]
- OSTLU_93629: predicted protein [K12948; EC 3.4.-.-]
- OSTLU_87247: predicted protein [K13280; EC 3.4.21.89]
- OSTLU_38229: predicted protein [K09647; EC 3.4.21.-]
